One subsystem of EMBL GEMs Acinetobacter tandoii DSM 14970 CIP 107469, a genome-scale metabolic model of Acinetobacter tandoii DSM 14970 CIP 107469: 24 reactions and 20 genes.
The model file names no subsystems; reactions are grouped by the subsystem or pathway that their identifiers have in BiGG, VMH, KEGG or MetaCyc, so a group may be only a fragment of its pathway.

1. Murein D,D-endopeptidase (murein5px4p) (periplasm)
   H2O + Two disacharide linked murein units, pentapeptide crosslinked tetrapeptide (A2pm->D-ala) (middle of chain) → Two linked disacharide pentapeptide and tetrapeptide murein units (uncrosslinked, middle of chain)  (periplasm)
   Genes: pbpG [WP_026441107_1]

2. Murein D,D-endopeptidase (murein4px4px4p) (periplasm)
   H2O + Three disacharide linked murein units (tetrapeptide crosslinked tetrapeptide (A2pm->D-ala) & tetrapeptide corsslinked tetrapeptide (A2pm->D-ala)) (middle of chain) → Three disacharide linked murein units (tetrapeptide crosslinked tetrapeptide (A2pm->D-ala), one uncrosslinked tetrapaptide) (middle of chain)  (periplasm)
   Genes: pbpG [WP_026441107_1]

3. Murein lytic transglycosylase (murein4px4p4p) (periplasm)
   Three disacharide linked murein units (tetrapeptide crosslinked tetrapeptide (A2pm->D-ala), one uncrosslinked tetrapaptide) (middle of chain) → N-Acetyl-D-glucosamine(anhydrous)N-Acetylmuramyl-tetrapeptide + Two disacharide linked murein units, tetrapeptide corsslinked tetrapeptide (A2pm->D-ala) (middle of chain)  (periplasm)
   Genes: WP_016165726.1 or WP_016166994.1 or F4W09_RS00525 [WP_016167017_1] or WP_016167404.1 or WP_026440858.1 or WP_026441155.1

4. GlcNAc-anhMurNAc tetrapeptide transport in via proton symport (periplasm)
   N-Acetyl-D-glucosamine(anhydrous)N-Acetylmuramyl-tetrapeptide [periplasm] + H+ [periplasm] → N-Acetyl-D-glucosamine(anhydrous)N-Acetylmuramyl-tetrapeptide [cytosol] + H+ [cytosol]
   Genes: WP_016165742.1 or WP_016166699.1

5. N-Acetyl-D-glucosamine(anhydrous)N-Acetylmuramyl-tetrapeptide amidase
   N-Acetyl-D-glucosamine(anhydrous)N-Acetylmuramyl-tetrapeptide + H2O → L-alanine-D-glutamate-meso-2,6-diaminoheptanedioate-D-alanine + N-Acetyl-D-glucosamine(anhydrous)N-Acetylmuramic acid  (cytosol)
   Genes: WP_016165688.1 or WP_016168142.1

6. UDP-N-acetylmuramate:L-alanyl-gamma-D-glutamyl-meso-diaminopimelate-D-alanine ligase
   L-alanine-D-glutamate-meso-2,6-diaminoheptanedioate-D-alanine + ATP + UDP-N-acetylmuramate → ADP + H+ + Phosphate + UDP-N-acetylmuramoyl-L-alanyl-D-gamma-glutamyl-meso-2,6-diaminopimelate-D-alanine  (cytosol)
   Genes: WP_016168962.1

7. UDP-N-acetylmuramoyl-L-alanyl-D-gamma-glutamyl-meso-2,6-diaminopimelate-D-alanine L,D-carboxypeptidase
   H2O + UDP-N-acetylmuramoyl-L-alanyl-D-gamma-glutamyl-meso-2,6-diaminopimelate-D-alanine → D-Alanine + UDP-N-acetylmuramoyl-L-alanyl-D-gamma-glutamyl-meso-2,6-diaminopimelate  (cytosol)

8. N-Acetyl-D-glucosamine(anhydrous)N-Acetylmuramyl beta -1,4-N-acetylglucosaminidase
   N-Acetyl-D-glucosamine(anhydrous)N-Acetylmuramic acid + H2O → N-Acetyl-D-glucosamine + 1,6-anhydrous-N-Acetylmuramate  (cytosol)
   Genes: nagZ [WP_016168214_1]

9. N-acetylglucosamine kinase, EC 2.7.1.59
   N-Acetyl-D-glucosamine + ATP → N-Acetyl-D-glucosamine 6-phosphate + ADP + H+  (cytosol)

10. 1,6-anhydrous-N-Acetylmuramate kinase
   1,6-anhydrous-N-Acetylmuramate + ATP + H2O → N-acetylmuramate 6-phosphate + ADP + H+  (cytosol)
   Genes: WP_016168940.1

11. N-Acetyl-D-glucosamine(anhydrous)N-Acetylmuramyl-tetrapeptide beta -1,4-N-acetylglucosaminidase
   N-Acetyl-D-glucosamine(anhydrous)N-Acetylmuramyl-tetrapeptide + H2O → N-Acetyl-D-glucosamine + 1,6-anhydrous-N-Acetylmuramyl-tetrapeptide  (cytosol)
   Genes: nagZ [WP_016168214_1]

12. Anhydrous-N-Acetylmuramyl-tetrapeptide amidase
   1,6-anhydrous-N-Acetylmuramyl-tetrapeptide + H2O → L-alanine-D-glutamate-meso-2,6-diaminoheptanedioate-D-alanine + 1,6-anhydrous-N-Acetylmuramate  (cytosol)
   Genes: WP_016165688.1 or WP_016168142.1

13. Murein D,D-endopeptidase (murein4px4p) (periplasm)
   H2O + Two disacharide linked murein units, tetrapeptide corsslinked tetrapeptide (A2pm->D-ala) (middle of chain) → Two linked disacharide tetrapeptide murein units (uncrosslinked, middle of chain)  (periplasm)
   Genes: pbpG [WP_026441107_1]

14. Murein lytic transglycosylase (murein4p4p) (periplasm)
   Two linked disacharide tetrapeptide murein units (uncrosslinked, middle of chain) → 2 N-Acetyl-D-glucosamine(anhydrous)N-Acetylmuramyl-tetrapeptide  (periplasm)
   Genes: WP_016165726.1 or WP_016166994.1 or F4W09_RS00525 [WP_016167017_1] or WP_016167404.1 or WP_026440858.1 or WP_026441155.1

15. Murein L,D-endopeptidase (murein5px3p) (periplasm)
   H2O + Two disacharide linked murein units, pentapeptide corsslinked tripeptide (A2pm->A2pm) (middle of chain) → Two linked disacharide pentapeptide and tripeptide murein units (uncrosslinked, middle of chain)  (periplasm)
   Genes: sppA [WP_016165935_1] or WP_016167497.1 or WP_016167635.1 or WP_016168836.1 or WP_035302453.1 or WP_081401219.1

16. Murein lytic transglycosylase (murein4p3p) (periplasm)
   Two linked disacharide tetrapeptide and tripeptide murein units (uncrosslinked, middle of chain) → N-Acetyl-D-glucosamine(anhydrous)N-Acetylmuramyl-tripeptide + N-Acetyl-D-glucosamine(anhydrous)N-Acetylmuramyl-tetrapeptide  (periplasm)
   Genes: WP_016165726.1 or WP_016166994.1 or F4W09_RS00525 [WP_016167017_1] or WP_016167404.1 or WP_026440858.1 or WP_026441155.1

17. N-Acetyl-D-glucosamine(anhydrous)N-Acetylmuramyl-tripeptide amidase (periplasm)
   N-Acetyl-D-glucosamine(anhydrous)N-Acetylmuramyl-tripeptide + H2O → L-alanine-D-glutamate-meso-2,6-diaminoheptanedioate + N-Acetyl-D-glucosamine(anhydrous)N-Acetylmuramic acid  (periplasm)
   Genes: WP_016168142.1

18. GlcNAc-anhMurNAc transport in via proton symport (periplasm)
   N-Acetyl-D-glucosamine(anhydrous)N-Acetylmuramic acid [periplasm] + H+ [periplasm] → N-Acetyl-D-glucosamine(anhydrous)N-Acetylmuramic acid [cytosol] + H+ [cytosol]
   Genes: WP_016165742.1 or WP_016166699.1

19. GlcNAc-anhMurNAc tripeptide transport in via proton symport (periplasm)
   N-Acetyl-D-glucosamine(anhydrous)N-Acetylmuramyl-tripeptide [periplasm] + H+ [periplasm] → N-Acetyl-D-glucosamine(anhydrous)N-Acetylmuramyl-tripeptide [cytosol] + H+ [cytosol]
   Genes: WP_016165742.1 or WP_016166699.1

20. N-Acetyl-D-glucosamine(anhydrous)N-Acetylmuramyl-tripeptide amidase
   N-Acetyl-D-glucosamine(anhydrous)N-Acetylmuramyl-tripeptide + H2O → L-alanine-D-glutamate-meso-2,6-diaminoheptanedioate + N-Acetyl-D-glucosamine(anhydrous)N-Acetylmuramic acid  (cytosol)
   Genes: WP_016165688.1 or WP_016168142.1

21. UDP-N-acetylmuramate:L-alanyl-gamma-D-glutamyl-meso-diaminopimelate ligase
   L-alanine-D-glutamate-meso-2,6-diaminoheptanedioate + ATP + UDP-N-acetylmuramate → ADP + H+ + Phosphate + UDP-N-acetylmuramoyl-L-alanyl-D-gamma-glutamyl-meso-2,6-diaminopimelate  (cytosol)
   Genes: WP_016168962.1

22. N-Acetyl-D-glucosamine(anhydrous)N-Acetylmuramyl-tripeptide beta -1,4-N-acetylglucosaminidase
   N-Acetyl-D-glucosamine(anhydrous)N-Acetylmuramyl-tripeptide + H2O → N-Acetyl-D-glucosamine + 1,6-anhydrous-N-Acetylmuramyl-tripeptide  (cytosol)
   Genes: nagZ [WP_016168214_1]

23. Anhydrous-N-Acetylmuramyl-tripeptide amidase
   1,6-anhydrous-N-Acetylmuramyl-tripeptide + H2O → L-alanine-D-glutamate-meso-2,6-diaminoheptanedioate + 1,6-anhydrous-N-Acetylmuramate  (cytosol)
   Genes: WP_016165688.1 or WP_016168142.1

24. Murein lytic transglycosylase (murein3p3p) (periplasm)
   Two linked disacharide tripeptide murein units (uncrosslinked, middle of chain) → 2 N-Acetyl-D-glucosamine(anhydrous)N-Acetylmuramyl-tripeptide  (periplasm)
   Genes: WP_016165726.1 or WP_016166994.1 or F4W09_RS00525 [WP_016167017_1] or WP_016167404.1 or WP_026440858.1 or WP_026441155.1

Subsystem: Murein Recycling